Pathway: Folate biosynthesis - Photobacterium ganghwense
KEGG pathway pgh00790
Organism: Photobacterium ganghwense (Prokaryotes > Bacteria > other Gammaproteobacteria > Photobacterium)
Derived from the reference map by orthology, which does not show that the pathway is active here.
Only part of this genome's gene assignments is listed here.
Class: Metabolism > Metabolism of cofactors and vitamins

## Tetrahydrofolate biosynthesis, GTP => THF (module M00126, complete in this genome)
Step 1: GTP => Formamidopyrimidine nucleoside triphosphate. GTP + H2O <=> Formamidopyrimidine nucleoside triphosphate (R00428, EC 3.5.4.16). Catalysed by GTP cyclohydrolase IA: folE (FH974_08545).
Step 2: Formamidopyrimidine nucleoside triphosphate => 2,5-Diaminopyrimidine nucleoside triphosphate. Formamidopyrimidine nucleoside triphosphate + H2O <=> 2,5-Diaminopyrimidine nucleoside triphosphate + Formate (R05046, EC 3.5.4.16). Catalysed by GTP cyclohydrolase IA: folE.
Step 3: 2,5-Diaminopyrimidine nucleoside triphosphate <=> 2,5-Diamino-6-(5'-triphosphoryl-3',4'-trihydroxy-2'-oxopentyl)-amino-4-oxopyrimidine (R05048, EC 3.5.4.16). Catalysed by GTP cyclohydrolase IA: folE.
Step 4: 2,5-Diamino-6-(5'-triphosphoryl-3',4'-trihydroxy-2'-oxopentyl)-amino-4-oxopyrimidine => 7,8-Dihydroneopterin 3'-triphosphate. 7,8-Dihydroneopterin 3'-triphosphate + H2O <=> 2,5-Diamino-6-(5'-triphosphoryl-3',4'-trihydroxy-2'-oxopentyl)-amino-4-oxopyrimidine (R04639, EC 3.5.4.16). Catalysed by GTP cyclohydrolase IA: folE.
Step 5: 7,8-Dihydroneopterin 3'-triphosphate => Dihydroneopterin phosphate. 7,8-Dihydroneopterin 3'-triphosphate + H2O <=> Dihydroneopterin phosphate + Diphosphate (R04638, EC 3.6.1.67). Catalysed by dihydroneopterin triphosphate diphosphatase: FH974_16300, FH974_20445.
Step 6: Dihydroneopterin phosphate => 7,8-Dihydroneopterin. Reaction R04621.
Alternative to steps 5-6: 7,8-Dihydroneopterin 3'-triphosphate => 7,8-Dihydroneopterin. 7,8-Dihydroneopterin 3'-triphosphate + 3 H2O <=> 7,8-Dihydroneopterin + 3 Orthophosphate (R04620, EC 3.1.3.1). Catalysed by alkaline phosphatase: FH974_17835; alkaline phosphatase D: FH974_00290.
Step 7: 7,8-Dihydroneopterin => 6-(Hydroxymethyl)-7,8-dihydropterin. 7,8-Dihydroneopterin <=> Glycolaldehyde + 6-(Hydroxymethyl)-7,8-dihydropterin (R03504, EC 4.1.2.25). Catalysed by 7,8-dihydroneopterin aldolase/epimerase/oxygenase: folB (FH974_13740).
Step 8: 6-(Hydroxymethyl)-7,8-dihydropterin => 6-Hydroxymethyl-7,8-dihydropterin diphosphate. ATP + 6-(Hydroxymethyl)-7,8-dihydropterin <=> AMP + 6-Hydroxymethyl-7,8-dihydropterin diphosphate (R03503, EC 2.7.6.3). Catalysed by 2-amino-4-hydroxy-6-hydroxymethyldihydropteridine diphosphokinase: folK (FH974_02050), folK (FH974_13735).
Step 9: From the product of step 7: 6-(Hydroxymethyl)-7,8-dihydropterin => Dihydropteroate. 6-(Hydroxymethyl)-7,8-dihydropterin + 4-Aminobenzoate <=> Dihydropteroate + H2O (R03066, EC 2.5.1.15). Catalysed by dihydropteroate synthase: folP (FH974_12980).
Step 10: From the product of step 8: 6-Hydroxymethyl-7,8-dihydropterin diphosphate => Dihydropteroate. 6-Hydroxymethyl-7,8-dihydropterin diphosphate + 4-Aminobenzoate <=> Diphosphate + Dihydropteroate (R03067, EC 2.5.1.15). Catalysed by dihydropteroate synthase: folP.
Step 11: Dihydropteroate => Dihydrofolate. ATP + Dihydropteroate + L-Glutamate <=> ADP + Orthophosphate + Dihydrofolate (R02237, EC 6.3.2.12, 6.3.2.17). Catalysed by dihydrofolate synthase / folylpolyglutamate synthase: folC (FH974_11215).
Step 12: Dihydrofolate <=> Tetrahydrofolate. Tetrahydrofolate + NAD+ <=> Dihydrofolate + NADH + H+ (R00936, EC 1.5.1.3). Catalysed by dihydrofolate reductase: folA (FH974_13985), FH974_19615. Alternatively: Tetrahydrofolate + NADP+ <=> Dihydrofolate + NADPH + H+ (R00939, EC 1.5.1.3). Catalysed by dihydrofolate reductase: folA, FH974_19615.

## Molybdenum cofactor biosynthesis, GTP => molybdenum cofactor (module M00880, complete in this genome)
Step 1: GTP => (8S)-3',8-Cyclo-7,8-dihydroguanosine 5'-triphosphate. GTP + S-Adenosyl-L-methionine + Reduced acceptor <=> (8S)-3',8-Cyclo-7,8-dihydroguanosine 5'-triphosphate + 5'-Deoxyadenosine + L-Methionine + Acceptor (R09394, EC 4.1.99.22). Catalysed by GTP 3',8-cyclase: moaA (FH974_10510).
Step 2: (8S)-3',8-Cyclo-7,8-dihydroguanosine 5'-triphosphate => Precursor Z. (8S)-3',8-Cyclo-7,8-dihydroguanosine 5'-triphosphate + H2O <=> Precursor Z + Diphosphate (R11372, EC 4.6.1.17). Catalysed by cyclic pyranopterin monophosphate synthase: moaC (FH974_10505).
Step 3: Precursor Z => Molybdopterin. Precursor Z + 2 Thiocarboxy-[sulfur-carrier protein] <=> Molybdopterin + 2 Sulfur-carrier protein (R09395, EC 2.8.1.12). Catalysed by molybdopterin synthase catalytic subunit: moaE (FH974_10495).
Step 4: Molybdopterin => Adenylated molybdopterin. ATP + Molybdopterin <=> Diphosphate + Adenylated molybdopterin (R09726, EC 2.7.7.75). Catalysed by molybdopterin adenylyltransferase: mog (FH974_22705).
Step 5: Adenylated molybdopterin => Molybdoenzyme molybdenum cofactor. Adenylated molybdopterin + Molybdate <=> Molybdoenzyme molybdenum cofactor + AMP + H2O (R09735, EC 2.10.1.1). Catalysed by molybdopterin molybdotransferase: FH974_07505, moeA (FH974_08550).

## PreQ1 biosynthesis, GTP => 7-Aminomethyl-7-deazaguanine (module M00988, partly present)
Step 1: GTP => Formamidopyrimidine nucleoside triphosphate. Reaction R00428 (folE), as in step 1 of module M00126.
Step 2: Formamidopyrimidine nucleoside triphosphate => 2,5-Diaminopyrimidine nucleoside triphosphate. Reaction R05046 (folE), as in step 2 of module M00126.
Step 3: 2,5-Diaminopyrimidine nucleoside triphosphate => 2,5-Diamino-6-(5'-triphosphoryl-3',4'-trihydroxy-2'-oxopentyl)-amino-4-oxopyrimidine. Reaction R05048 (folE), as in step 3 of module M00126.
Step 4: 2,5-Diamino-6-(5'-triphosphoryl-3',4'-trihydroxy-2'-oxopentyl)-amino-4-oxopyrimidine => 7,8-Dihydroneopterin 3'-triphosphate. Reaction R04639 (folE), as in step 4 of module M00126.
Step 5: 7,8-Dihydroneopterin 3'-triphosphate => 6-Carboxy-5,6,7,8-tetrahydropterin. Reaction R09959.
Step 6: 6-Carboxy-5,6,7,8-tetrahydropterin => 7-Carboxy-7-carbaguanine. 6-Carboxy-5,6,7,8-tetrahydropterin <=> 7-Carboxy-7-carbaguanine + Ammonia (R10002, EC 4.3.99.3). Catalysed by 7-carboxy-7-deazaguanine synthase: queE (FH974_09910).
Step 7: 7-Carboxy-7-carbaguanine => 7-Cyano-7-carbaguanine. 2 ATP + Ammonia + 7-Carboxy-7-carbaguanine <=> 2 AMP + 2 Diphosphate + 7-Cyano-7-carbaguanine (R09978, EC 6.3.4.20). Catalysed by 7-cyano-7-deazaguanine synthase: queC (FH974_04250), FH974_13790.
Step 8: 7-Cyano-7-carbaguanine => 7-Aminomethyl-7-carbaguanine. 7-Aminomethyl-7-carbaguanine + 2 NADP+ <=> 7-Cyano-7-carbaguanine + 2 NADPH + 2 H+ (R07605, EC 1.7.1.13). Catalysed by 7-cyano-7-deazaguanine reductase: queF (FH974_03005).

## Further reactions
GTP => 2,5-Diamino-6-(5-phospho-D-ribosylamino)pyrimidin-4(3H)-one. GTP + 4 H2O <=> Formate + 2,5-Diamino-6-(5-phospho-D-ribosylamino)pyrimidin-4(3H)-one + 2 Orthophosphate (R00425, EC 3.5.4.25). Catalysed by GTP cyclohydrolase II: FH974_09125, ribA (FH974_17490); 3,4-dihydroxy 2-butanone 4-phosphate synthase / GTP cyclohydrolase II: ribB (FH974_12180), ribB (FH974_24245).
7,8-Dihydroneopterin => 7,8-Dihydroxanthopterin. 7,8-Dihydroneopterin + Oxygen <=> 7,8-Dihydroxanthopterin + Formate + Glycolaldehyde (R11037, EC 1.13.11.81). Catalysed by 7,8-dihydroneopterin aldolase/epimerase/oxygenase: folB.
7,8-Dihydroneopterin <=> 7,8-Dihydromonapterin (R11073, EC 5.1.99.8). Catalysed by 7,8-dihydroneopterin aldolase/epimerase/oxygenase: folB.
4-(beta-D-Ribofuranosyl)aniline 5'-phosphate + 6-Hydroxymethyl-7,8-dihydropterin diphosphate => N-[(7,8-Dihydropterin-6-yl)methyl]-4-(beta-D-ribofuranosyl)aniline 5'-phosphate. 6-Hydroxymethyl-7,8-dihydropterin diphosphate + 4-(beta-D-Ribofuranosyl)aniline 5'-phosphate <=> N-[(7,8-Dihydropterin-6-yl)methyl]-4-(beta-D-ribofuranosyl)aniline 5'-phosphate + Diphosphate (R10339, EC 2.5.1.105). Catalysed by 7,8-dihydropterin-6-yl-methyl-4-(beta-D-ribofuranosyl)aminobenzene 5'-phosphate synthase: FH974_08125.
Dihydrofolate <=> Folate. Dihydrofolate + NAD+ <=> Folate + NADH + H+ (R02235, EC 1.5.1.3). Catalysed by dihydrofolate reductase: folA, FH974_19615.
Folate => Tetrahydrofolate. Tetrahydrofolate + 2 NAD+ <=> Folate + 2 NADH + 2 H+ (R00937, EC 1.5.1.3). Catalysed by dihydrofolate reductase: folA, FH974_19615.
Tetrahydrofolate <=> THF-L-glutamate. ATP + Tetrahydrofolate + L-Glutamate <=> ADP + Orthophosphate + THF-L-glutamate (R00942, EC 6.3.2.17). Catalysed by dihydrofolate synthase / folylpolyglutamate synthase: folC.
Folate => Tetrahydrofolate. Tetrahydrofolate + 2 NADP+ <=> Folate + 2 NADPH + 2 H+ (R00940, EC 1.5.1.3). Catalysed by dihydrofolate reductase: folA, FH974_19615.
Dihydrofolate <=> Folate. Dihydrofolate + NADP+ <=> Folate + NADPH + H+ (R02236, EC 1.5.1.3). Catalysed by dihydrofolate reductase: folA, FH974_19615.
Tetrahydrobiopterin => 4a-Hydroxytetrahydrobiopterin. L-Phenylalanine + Tetrahydrobiopterin + Oxygen <=> L-Tyrosine + 4a-Hydroxytetrahydrobiopterin (R07211, EC 1.14.16.1). Catalysed by phenylalanine-4-hydroxylase: phhA (FH974_21355).
4a-Hydroxytetrahydrobiopterin => Dihydrobiopterin. 4a-Hydroxytetrahydrobiopterin <=> Dihydrobiopterin + H2O (R04734, EC 4.2.1.96). Catalysed by 4a-hydroxytetrahydrobiopterin dehydratase: FH974_21350.
7,8-Dihydrobiopterin => Tetrahydrobiopterin. Tetrahydrobiopterin + NADP+ <=> 7,8-Dihydrobiopterin + NADPH + H+ (R11765, EC 1.5.1.3). Catalysed by dihydrofolate reductase: folA, FH974_19615.
Molybdoenzyme molybdenum cofactor => Guanylyl molybdenum cofactor. Molybdoenzyme molybdenum cofactor + GTP <=> Guanylyl molybdenum cofactor + Diphosphate (R11581, EC 2.7.7.77). Catalysed by molybdenum cofactor guanylyltransferase: mobA (FH974_07510).
Chorismate => 4-Amino-4-deoxychorismate. Chorismate + L-Glutamine <=> 4-Amino-4-deoxychorismate + L-Glutamate (R01716, EC 2.6.1.85). Catalysed by para-aminobenzoate synthetase component II: FH974_01125; para-aminobenzoate synthetase component I: pabB (FH974_10265).
4-Amino-4-deoxychorismate => 4-Aminobenzoate. 4-Amino-4-deoxychorismate <=> 4-Aminobenzoate + Pyruvate (R05553, EC 4.1.3.38). Catalysed by 4-amino-4-deoxychorismate lyase: pabC (FH974_05805).
THF-polyglutamate <=> THF-polyglutamate. ATP + THF-polyglutamate(n) + L-Glutamate <=> ADP + Orthophosphate + THF-polyglutamate(n+1) (R04241, EC 6.3.2.17). Catalysed by dihydrofolate synthase / folylpolyglutamate synthase: folC.

## Modules complete in this genome
Tetrahydrofolate biosynthesis, GTP => THF (M00126)
Molybdenum cofactor biosynthesis, GTP => molybdenum cofactor (M00880)
